DTDP-L-rhamnose biosynthesis in Brachyspira hyodysenteriae ATCC 27164

Class: Carbohydrate biosynthesis. Proteins placed by automatic annotation (unreviewed entries).

Member: dTDP-4-dehydrorhamnose 3,5-epimerase (EC 5.1.3.13). Genes: BHYOB78_13370 (A0A3B6VVE3)
  dTDP-4-dehydro-6-deoxy-alpha-D-glucose = dTDP-4-dehydro-beta-L-rhamnose [RHEA:16969]
Member: dTDP-4-dehydrorhamnose reductase (EC 1.1.1.133). Genes: BHYOB78_13365 (A0A3B6WCB7)
  dTDP-beta-L-rhamnose + NADP(+) = dTDP-4-dehydro-beta-L-rhamnose + NADPH + H(+) [RHEA:21796]
